S-adenosyl-L-methionine biosynthesis in Pseudomonas bijieensis

Class: Amino-acid biosynthesis. Proteins placed by automatic annotation (unreviewed entries).

Sub-pathway: S-adenosyl-L-methionine from L-methionine
Step 1 of 1: methionine adenosyltransferase (EC 2.5.1.6). Genes: metK (GN234_20440, A0A6N1CHN0)
  L-methionine + ATP + H2O = S-adenosyl-L-methionine + phosphate + diphosphate [RHEA:21080]
